Protein modification > phosphorylation > bifunctional protein kinase and mRNA endoribonuclease (IRE)
Quercus lobata, MapMan bin assignment (PLAZA 5.0)

Identifier: 18.4.12
Parent bin: Protein modification > phosphorylation

Genes assigned to this bin (2):
- LOC115974678 (serine/threonine-protein kinase/endoribonuclease IRE1b-like)
- QL06p053171
